Pathway: Glycosphingolipid biosynthesis - globo and isoglobo series - Ischnura elegans (blue-tailed damselfly)
KEGG pathway iel00603
Organism: Ischnura elegans (blue-tailed damselfly) (Eukaryotes > Animals > Insects > other Insecta)
Genes are placed on KEGG's reference pathway by orthology. The organism may not use every step.
Class: Metabolism > Glycan biosynthesis and metabolism

## Reactions
- Globoside => Globotriaosylceramide. H2O + Globoside <=> N-Acetyl-D-galactosamine + Globotriaosylceramide (R05963, EC 3.2.1.52). Catalysed by hexosaminidase: 124165299, Hexo1 (124163581), 124163835.
- Galactosylgloboside => Globo-H. GDP-L-fucose + Galactosylgloboside <=> GDP + Globo-H (R05968, EC 2.4.1.69). Catalysed by galactoside 2-L-fucosyltransferase 1/2: LOC124154927 (124154927), LOC124155046 (124155046), 124167590, LOC124153245 (124153245).
- Forssman antigen => Globoside. H2O + Forssman antigen <=> N-Acetyl-D-galactosamine + Globoside (R05966, EC 3.2.1.49). Catalysed by alpha-N-acetylgalactosaminidase: 124162004, 124162418.
